Organism: Idiomarina seosinensis. Proteins placed by automatic annotation (unreviewed entries).

Sub-pathway: L-valine from pyruvate
Step 4 of 4: branched-chain-amino-acid transaminase (EC 2.6.1.42). Genes: CWI81_02540 (A0A432ZHT7)
  L-leucine + 2-oxoglutarate = 4-methyl-2-oxopentanoate + L-glutamate [RHEA:18321]
  L-valine + 2-oxoglutarate = 3-methyl-2-oxobutanoate + L-glutamate [RHEA:24813]
  L-isoleucine + 2-oxoglutarate = (S)-3-methyl-2-oxopentanoate + L-glutamate [RHEA:24801]

Pathway: L-valine biosynthesis (amino-acid biosynthesis) in Idiomarina seosinensis.
